Choline biosynthesis in Coccomyxa subellipsoidea C-169

Organism: Coccomyxa subellipsoidea C-169. PlantSEED functional roles with their genes and reactions; genes were assigned by protein similarity to curated Arabidopsis enzymes.

Cholinephosphate cytidylyltransferase (EC 2.7.7.15)
  genes: 48662
  CTP + H+ + Phosphocholine <=> PPi + CDPcholine
Diacylglycerol cholinephosphotransferase (EC 2.7.8.2)
  genes: 53799
  CDPcholine + 1,2-Diacyl-sn-glycerol <=> CMP + H+ + Lecithin
Phospholipase D (EC 3.1.4.4)
  genes: 38692
  H2O + Lecithin <=> H+ + Choline + L-PHOSPHATIDATE
Phosphoethanolamine N-methyltransferase (EC 2.1.1.103)
  genes: 19591
  S-Adenosyl-L-methionine + Phosphoethanolamine <=> S-Adenosyl-homocysteine + H+ + N-Methylethanolamine phosphate
  S-Adenosyl-homocysteine + H+ + Phosphocholine => S-Adenosyl-L-methionine + Phosphodimethylethanolamine
  S-Adenosyl-L-methionine + N-Methylethanolamine phosphate <=> S-Adenosyl-homocysteine + H+ + Phosphodimethylethanolamine
L-Serine decarboxylase (EC 4.1.1.-)
  genes: 56802
  L-Serine + H+ => CO2 + Aminoethanol
Ethanolamine kinase (EC 2.7.1.82)
  genes: 30505
  ATP + Aminoethanol <=> ADP + H+ + Phosphoethanolamine

Class: Lipids

MetaCyc pathways covered: choline biosynthesis I; choline biosynthesis II; choline biosynthesis III